One subsystem of Gut microbiome atlas model msp_1037, a genome-scale metabolic model of unclassified Clostridiales 2 (metagenomic species pangenome msp_1037): 12 reactions.
The model file names no subsystems; reactions are grouped by the subsystem or pathway that their identifiers have in BiGG, VMH, KEGG or MetaCyc, so a group may be only a fragment of its pathway.

1. (S)-malate:NAD+ oxidoreductase, EC 1.1.1.37
   NAD + L-Malate ⇌ NADH + Oxaloacetate + H+  (cytosol)

2. Pyruvate:carbon-dioxide ligase (ADP-forming), EC 6.4.1.1
   ATP + Pyruvate + H2CO3 ⇌ ADP + Phosphate + Oxaloacetate + H+  (cytosol)

3. Citrate oxaloacetate-lyase ((pro-3S)-CH2COO- -> acetyl-CoA), EC 2.3.3.1, 2.3.3.3, 4.1.3.7
   H2O + Acetyl-CoA + Oxaloacetate → CoA + H+ + Citrate  (cytosol)

4. citrate hydro-lyase, EC 4.2.1.3, 4.2.1.4
   Citrate ⇌ H2O + cis-Aconitate  (cytosol)

5. isocitrate hydro-lyase, EC 4.2.1.3
   Isocitrate ⇌ H2O + cis-Aconitate  (cytosol)

6. Succinate:CoA ligase (ADP-forming), EC 6.2.1.4, 6.2.1.5
   ATP + CoA + Succinate ⇌ ADP + Phosphate + Succinyl-CoA  (cytosol)

7. Succinate:CoA ligase (GDP-forming), EC 6.2.1.4
   CoA + Succinate + GTP ⇌ Phosphate + GDP + Succinyl-CoA  (cytosol)

8. Succinate:CoA ligase (GDP-forming), EC 6.2.1.4
   CoA + Succinate + ITP ⇌ Phosphate + Succinyl-CoA + IDP  (cytosol)

9. succinyl-CoA:enzyme N6-(dihydrolipoyl)lysine S-succinyltransferase, EC 2.3.1.61
   Succinyl-CoA + Dihydrolipoamide ⇌ CoA + S-Succinyldihydrolipoamide  (cytosol)

10. (S)-Malate hydro-lyase, EC 4.2.1.2
   L-Malate ⇌ H2O + Fumarate  (cytosol)

11. Succinate:ubiquinone oxidoreductase, EC 1.3.5.1
   Succinate + Q ⇌ Fumarate + QH2  (cytosol)

12. 2-oxoglutarate:ferredoxin oxidoreductase (decarboxylating), EC 1.2.7.3
   CoA + 2-Oxoglutarate + 2 Oxidizedferredoxin → CO2 + 2 H+ + Succinyl-CoA + 2 Reducedferredoxin  (cytosol)

Subsystem: Citrate cycle (TCA cycle)